L-tryptophan biosynthesis in Undibacter mobilis

Class: Amino-acid biosynthesis. Proteins placed by automatic annotation (unreviewed entries).

Sub-pathway: L-tryptophan from chorismate
Step 1 of 5: anthranilate synthase (EC 4.1.3.27). Genes: trpE (DXH78_18460, A0A371B0W7)
  chorismate + L-glutamine = anthranilate + pyruvate + L-glutamate + H(+) [RHEA:21732]
Step 2 of 5: anthranilate phosphoribosyltransferase (EC 2.4.2.18). Genes: trpD (DXH78_18480, A0A371B0W4)
  N-(5-phospho-beta-D-ribosyl)anthranilate + diphosphate = 5-phospho-alpha-D-ribose 1-diphosphate + anthranilate [RHEA:11768]
Step 3 of 5: phosphoribosylanthranilate isomerase (EC 5.3.1.24). Genes: trpF (DXH78_05810, A0A371B9P6)
  N-(5-phospho-beta-D-ribosyl)anthranilate = 1-(2-carboxyphenylamino)-1-deoxy-D-ribulose 5-phosphate [RHEA:21540]
Step 4 of 5: indole-3-glycerol-phosphate synthase (EC 4.1.1.48). Genes: trpC (DXH78_18485, A0A371B100)
  1-(2-carboxyphenylamino)-1-deoxy-D-ribulose 5-phosphate + H(+) = (1S,2R)-1-C-(indol-3-yl)glycerol 3-phosphate + CO2 + H2O [RHEA:23476]
Step 5 of 5: tryptophan synthase (EC 4.2.1.20). Genes: trpA (DXH78_05820, A0A371B962), trpB (DXH78_05815, A0A371B9B9)
  (1S,2R)-1-C-(indol-3-yl)glycerol 3-phosphate + L-serine = D-glyceraldehyde 3-phosphate + L-tryptophan + H2O [RHEA:10532]
